Organism: Sorghum bicolor
Source: MapMan bin assignment (PLAZA 5.0)

Genes assigned to this bin (3):
- LOC8054742 (3-hydroxy-3-methylglutaryl-coenzyme A reductase 3)
- LOC8071789 (3-hydroxy-3-methylglutaryl-coenzyme A reductase 1)
- LOC8057903 (3-hydroxy-3-methylglutaryl-coenzyme A reductase 3)

MapMan bin: Secondary metabolism > terpenoids > mevalonate pathway > 3-hydroxy-3-methylglutaryl-CoA reductase
Identifier: 9.1.1.3
Parent bin: Secondary metabolism > terpenoids > mevalonate pathway
